Gut microbiome atlas model msp_0981: Pentose and glucuronate interconversions
Organism: unclassified Holdemanella (metagenomic species pangenome msp_0981)
7 reactions.
The model file names no subsystems; reactions are grouped by the subsystem or pathway that their identifiers have in BiGG, VMH, KEGG or MetaCyc, so a group may be only a fragment of its pathway.

1. 2,5-dioxopentanoate:NADP+ 5-oxidoreductase, EC 1.2.1.26
   H2O + NADP + 2,5-Dioxopentanoate → NADPH + 2-Oxoglutarate + 2 H+  (cytosol)

2. UDPglucose:NAD+ oxidoreductase, EC 1.1.1.22
   H2O + 2 NAD + UDP-glucose → 2 NADH + 3 H+ + UDPglucuronate  (cytosol)

3. D-xylose:NADP+ 1-oxidoreductase, EC 1.1.1.179
   NADP + Xylose ⇌ NADPH + H+ + D-Xylonolactone  (cytosol)

4. D-Altronate hydro-lyase, EC 4.2.1.7
   D-Altronate → H2O + 2-keto-3-deoxygluconate  (cytosol)

5. L-Arabinose ketol-isomerase, EC 5.3.1.4
   L-Arabinose ⇌ L-Ribulose  (cytosol)

6. D-Altronate:NAD+ 3-oxidoreductase, EC 1.1.1.58
   NAD + D-Altronate ⇌ NADH + H+ + D-Tagaturonate  (cytosol)

7. L-ribulose-5-phosphate 4-epimerase, EC 5.1.3.4
   L-ribulose-5-phosphate ⇌ D-Xylulose5-phosphate  (cytosol)